KDO(2)-lipid A biosynthesis in Candidatus Symbiobacter mobilis CR

Class: Glycolipid biosynthesis. Proteins placed by automatic annotation (unreviewed entries).

Other members. Genes: acpP (Cenrod_0762, U5N9G2)
